# Lysine biosynthesis - Proteiniborus sp. MB09-C3
KEGG pathway prom00300
Organism: Proteiniborus sp. MB09-C3 (Prokaryotes > Bacteria > Clostridia > Proteiniborus)
The steps and any description are KEGG's general ones. This genome's genes are matched to them by orthology.
Only part of this genome's gene assignments is listed here.
Class: Metabolism > Amino acid metabolism

## Reactions
* L-Aspartate => 4-Phospho-L-aspartate. ATP + L-Aspartate <=> ADP + 4-Phospho-L-aspartate (R00480, EC 2.7.2.4). Catalysed by aspartate kinase: dapG (QO263_12195).
* (2S,4S)-4-Hydroxy-2,3,4,5-tetrahydrodipicolinate => 2,3,4,5-Tetrahydrodipicolinate. 2,3,4,5-Tetrahydrodipicolinate + NAD+ + H2O <=> (2S,4S)-4-Hydroxy-2,3,4,5-tetrahydrodipicolinate + NADH + H+ (R04198, EC 1.17.1.8). Catalysed by 4-hydroxy-tetrahydrodipicolinate reductase: dapB (QO263_15165).
* (2S,4S)-4-Hydroxy-2,3,4,5-tetrahydrodipicolinate => 2,3,4,5-Tetrahydrodipicolinate. 2,3,4,5-Tetrahydrodipicolinate + NADP+ + H2O <=> (2S,4S)-4-Hydroxy-2,3,4,5-tetrahydrodipicolinate + NADPH + H+ (R04199, EC 1.17.1.8). Catalysed by 4-hydroxy-tetrahydrodipicolinate reductase: dapB.
* meso-2,6-Diaminoheptanedioate => UDP-N-acetylmuramoyl-L-alanyl-gamma-D-glutamyl-meso-2,6-diaminopimelate. ATP + UDP-N-acetylmuramoyl-L-alanyl-D-glutamate + meso-2,6-Diaminoheptanedioate <=> ADP + Orthophosphate + UDP-N-acetylmuramoyl-L-alanyl-gamma-D-glutamyl-meso-2,6-diaminopimelate (R02788, EC 6.3.2.13). Catalysed by UDP-N-acetylmuramoyl-L-alanyl-D-glutamate--2,6-diaminopimelate ligase: QO263_13945.
* UDP-N-acetylmuramoyl-L-alanyl-gamma-D-glutamyl-meso-2,6-diaminopimelate => UDP-N-acetylmuramoyl-L-alanyl-D-glutamyl-6-carboxy-L-lysyl-D-alanyl-D-alanine. ATP + UDP-N-acetylmuramoyl-L-alanyl-gamma-D-glutamyl-meso-2,6-diaminopimelate + D-Alanyl-D-alanine <=> ADP + Orthophosphate + UDP-N-acetylmuramoyl-L-alanyl-D-glutamyl-6-carboxy-L-lysyl-D-alanyl-D-alanine (R04617, EC 6.3.2.10). Catalysed by UDP-N-acetylmuramoyl-tripeptide--D-alanyl-D-alanine ligase: murF (QO263_03360), murF (QO263_09470).
